Organism: Brachypodium distachyon
Source: PlantRegMap
Method: promoter scan with the factor's binding motif, no further support

Genes with the motif in their promoter (191):
Bradi2g08340, Bradi1g21956, Bradi3g04890, Bradi1g04590, Bradi1g47600, Bradi2g26216, Bradi4g43050, Bradi4g25447, Bradi1g68025, Bradi1g41840, Bradi4g27620, Bradi1g29980, Bradi1g58166, Bradi2g01654, Bradi4g43117, Bradi3g48880, Bradi2g10130, Bradi3g09734, Bradi1g43423, Bradi1g62731, Bradi3g35964, Bradi1g29776, Bradi2g20687, Bradi1g05325, Bradi4g03263,
Bradi3g10150, Bradi2g58084, Bradi4g31060, Bradi1g29471, Bradi4g03097, Bradi3g13250, Bradi5g01770, Bradi4g05274, Bradi1g55510, Bradi3g09710, Bradi1g54030, Bradi5g26958, Bradi2g51890, Bradi1g55650, Bradi4g21570, Bradi1g68380, Bradi2g04670, Bradi1g20350, Bradi2g38114, Bradi5g16425, Bradi2g17010, Bradi2g01643, Bradi2g19780, Bradi2g57920, Bradi4g05856,
Bradi3g20926, Bradi4g40364, Bradi1g23800, Bradi4g03520, Bradi2g21477, Bradi3g13920, Bradi5g26776, Bradi2g21040, Bradi4g41040, Bradi3g07563, Bradi4g43102, Bradi4g08723, Bradi2g17795, Bradi3g31637, Bradi1g49756, Bradi1g65246, Bradi2g01041, Bradi5g09817, Bradi5g03217, Bradi3g04630, Bradi1g42601, Bradi3g00372, Bradi1g54147, Bradi4g18369, Bradi3g37906,
Bradi2g36680, Bradi3g10390, Bradi4g26530, Bradi1g15940, Bradi4g40371, Bradi4g23160, Bradi2g49965, Bradi3g57087, Bradi3g09230, Bradi4g28521, Bradi1g23185, Bradi3g51110, Bradi4g04244, Bradi2g60210, Bradi1g10765, Bradi1g10410, Bradi3g60453, Bradi4g08790, Bradi2g05270, Bradi2g61910, Bradi4g40936, Bradi3g06770, Bradi1g72560, Bradi2g15877, Bradi4g31930,
Bradi3g12577, Bradi3g03120, Bradi3g39850, Bradi1g36755, Bradi3g10937, Bradi3g04071, Bradi1g78220, Bradi4g14900, Bradi4g32556, Bradi2g06880, Bradi1g58874, Bradi1g12410, Bradi5g18605, Bradi2g56030, Bradi5g19142, Bradi3g28838, Bradi1g10260, Bradi1g22205, Bradi1g65571, Bradi1g16010, Bradi4g12227, Bradi3g04170, Bradi3g01577, Bradi2g20750, Bradi2g26860,
Bradi4g13228, Bradi1g44160, Bradi4g43460, Bradi2g51190, Bradi1g06320, Bradi3g58640, Bradi4g02680, Bradi3g50660, Bradi2g61454, Bradi2g07250, Bradi4g08880, Bradi4g30290, Bradi3g53785, Bradi2g25925, Bradi1g03235, Bradi4g43121, Bradi2g44970, Bradi4g10710, Bradi2g27172, Bradi4g14132, Bradi2g18320, Bradi3g30666, Bradi4g42600, Bradi2g11355, Bradi1g68020,
Bradi2g38960, Bradi2g56703, Bradi2g37230, Bradi4g19983, Bradi1g16120, Bradi2g55100, Bradi5g19330, Bradi1g59630, Bradi4g40942, Bradi3g03620, Bradi3g37480, Bradi3g18335, Bradi3g03420, Bradi4g30630, Bradi1g09877, Bradi4g22240, Bradi3g04953, Bradi5g00660, Bradi2g62450, Bradi5g26396, Bradi4g05510, Bradi3g56217, Bradi4g10141, Bradi1g42594, Bradi3g09702,
Bradi3g51240, Bradi4g28810, Bradi5g22179, Bradi1g53780, Bradi4g07248, Bradi4g09464, Bradi5g24420, Bradi5g24710, Bradi3g37370, Bradi2g03930, Bradi1g13900, Bradi2g44550, Bradi4g05960, Bradi4g42915, Bradi4g27110, Bradi1g21410

Regulon: Bradi5g17395 targets
